Fatty acid biosynthesis in Drosophila persimilis
Subsystem of Path2Models BMID000000141359, a genome-scale metabolic model of Drosophila persimilis. It holds 46 reactions and 21 genes.
The model assigns no subsystems; reactions are grouped by the KEGG pathway of their KEGG reaction, so a group may be only a fragment of its pathway. Arrows are two-way because the pipeline did not curate directions.

1. Hexadecanoyl-[acyl-carrier protein:malonyl-CoA C-acyltransferase(decarboxylating, oxoacyl- and enoyl-reducing and thioester-hydrolysing), EC 1.3.1.10, 2.3.1.85
   H(+) + trans-Hexadec-2-enoyl-[acp] + NADPH <-> NADP(+) + palmitoyl-[acyl-carrier protein]  (intracellular)
   Genes: FASN3 [Dper_GL12292] or FASN1 [Dper_GL18554]

2. R07762, EC 2.3.1.179, 2.3.1.199, 2.3.1.41
   CO(2) + 3-Oxostearoyl-[acp] + holo-[acyl-carrier protein] <-> carboxyacetyl-[acyl-carrier protein] + palmitoyl-[acyl-carrier protein]  (intracellular)
   Genes: LOC6587533 [Dper_GL24388]

3. Oleoyl-[acyl-carrier protein] hydrolase, EC 2.3.1.85, 3.1.2.14
   H2O + palmitoyl-[acyl-carrier protein] <-> H(+) + palmitate + holo-[acyl-carrier protein]  (intracellular)
   Genes: FASN3 [Dper_GL12292] or FASN1 [Dper_GL18554]

4. R08159, EC 3.1.2.14
   H2O + myristoyl-[acyl-carrier protein] <-> H(+) + myristate + holo-[acyl-carrier protein]  (intracellular)
   Genes: FASN3 [Dper_GL12292] or FASN1 [Dper_GL18554]

5. Tetradecanoyl-[acyl-carrier protein]:malonyl-[acyl-carrier-protein] C-acyltransferase (decarboxylating), EC 2.3.1.179, 2.3.1.180, 2.3.1.41, 2.3.1.85, 2.3.1.86
   CO(2) + 3-oxopalmitoyl-[acyl-carrier protein] + holo-[acyl-carrier protein] <-> carboxyacetyl-[acyl-carrier protein] + myristoyl-[acyl-carrier protein]  (intracellular)
   Genes: LOC6587533 [Dper_GL24388] or FASN3 [Dper_GL12292] or FASN1 [Dper_GL18554]

6. dodecanoyl-[acyl-carrier-protein]:malonyl-[acyl-carrier-protein] C-acyltransferase (decarboxylating), EC 2.3.1.179, 2.3.1.180, 2.3.1.41, 2.3.1.85, 2.3.1.86
   CO(2) + 3-Oxotetradecanoyl-[acp] + holo-[acyl-carrier protein] <-> carboxyacetyl-[acyl-carrier protein] + a dodecanoyl-[acp]  (intracellular)
   Genes: LOC6587533 [Dper_GL24388] or FASN3 [Dper_GL12292] or FASN1 [Dper_GL18554]

7. Dodecanoyl-[acyl-carrier protein]: malonyl-CoA C-acyltransferase(decarboxylating, oxoacyl- and enoyl-reducing and thioester-hydrolysing), EC 1.3.1.10, 2.3.1.85
   H(+) + trans-Dodec-2-enoyl-[acp] + NADPH <-> NADP(+) + a dodecanoyl-[acp]  (intracellular)
   Genes: FASN3 [Dper_GL12292] or FASN1 [Dper_GL18554]

8. Dodecanoyl-[acyl-carrier protein]:malonyl-CoA C-acyltransferase(decarboxylating, oxoacyl- and enoyl-reducing), EC 1.3.1.9, 2.3.1.86
   H(+) + NADH(2-) + trans-Dodec-2-enoyl-[acp] <-> a dodecanoyl-[acp] + NAD(+)  (intracellular)
   Genes: FASN3 [Dper_GL12292] or FASN1 [Dper_GL18554]

9. R07765, EC 1.3.1.93
   H(+) + NADH(2-) + (2E)-Octadecenoyl-[acp] <-> Octadecanoyl-[acyl-carrier protein] + NAD(+)  (intracellular)
   Genes: Sc2 [Dper_GL16056]

10. Acyl-[acyl-carrier-protein],hydrogen-donor:oxygen oxidoreductase, EC 1.14.19.2
   Oleoyl-[acyl-carrier protein] + 2 H2O + an oxidized electron acceptor <-> Octadecanoyl-[acyl-carrier protein] + AH2 + dioxygen  (intracellular)
   Genes: LOC6594732 [Dper_GL14059] or LOC6594733 [Dper_GL14060] or LOC6594734 [Dper_GL14061] or Fad2 [Dper_GL15669] or LOC6599359 [Dper_GL15830] or LOC6587483 [Dper_GL24461] or LOC6598704 [Dper_GL27314] or LOC6598706 [Dper_GL27316]

11. Hexadecanoyl-[acyl-carrier protein]:malonyl-CoA C-acyltransferase(decarboxylating, oxoacyl- and enoyl-reducing), EC 1.3.1.9, 2.3.1.86
   H(+) + NADH(2-) + trans-Hexadec-2-enoyl-[acp] <-> NAD(+) + palmitoyl-[acyl-carrier protein]  (intracellular)
   Genes: FASN3 [Dper_GL12292] or FASN1 [Dper_GL18554]

12. Tetradecanoyl-[acyl-carrier protein]:malonyl-CoA C-acyltransferase(decarboxylating, oxoacyl- and enoyl-reducing), EC 1.3.1.9, 2.3.1.86
   H(+) + NADH(2-) + trans-Tetradec-2-enoyl-[acp] <-> myristoyl-[acyl-carrier protein] + NAD(+)  (intracellular)
   Genes: FASN3 [Dper_GL12292] or FASN1 [Dper_GL18554]

13. Tetradecanoyl-[acyl-carrier protein]:malonyl-CoA C-acyltransferase(decarboxylating, oxoacyl- and enoyl-reducing and thioester-hydrolysing), EC 1.3.1.10, 2.3.1.85
   H(+) + trans-Tetradec-2-enoyl-[acp] + NADPH <-> NADP(+) + myristoyl-[acyl-carrier protein]  (intracellular)
   Genes: FASN3 [Dper_GL12292] or FASN1 [Dper_GL18554]

14. (3R)-3-Hydroxypalmitoyl-[acyl-carrier-protein]:NADP+ oxidoreductase, EC 1.1.1.100, 2.3.1.85, 2.3.1.86
   H(+) + 3-oxopalmitoyl-[acyl-carrier protein] + NADPH <-> (3R)-3-Hydroxypalmitoyl-[acyl-carrier protein] + NADP(+)  (intracellular)
   Genes: FASN3 [Dper_GL12292] or FASN1 [Dper_GL18554]

15. (3R)-3-Hydroxypalmitoyl-[acyl-carrier-protein] hydro-lyase, EC 2.3.1.85, 2.3.1.86, 4.2.1.59, 4.2.1.61
   H2O + trans-Hexadec-2-enoyl-[acp] <-> (3R)-3-Hydroxypalmitoyl-[acyl-carrier protein]  (intracellular)
   Genes: FASN3 [Dper_GL12292] or FASN1 [Dper_GL18554]

16. (3R)-3-Hydroxytetradecanoyl-[acyl-carrier-protein]:NADP+ oxidoreductase, EC 1.1.1.100, 2.3.1.85, 2.3.1.86
   H(+) + 3-Oxotetradecanoyl-[acp] + NADPH <-> (3R)-3-Hydroxytetradecanoyl-[acyl-carrier protein] + NADP(+)  (intracellular)
   Genes: FASN3 [Dper_GL12292] or FASN1 [Dper_GL18554]

17. (3R)-3-Hydroxypalmitoyl-[acyl-carrier-protein] hydro-lyase, EC 2.3.1.85, 2.3.1.86, 4.2.1.59, 4.2.1.61
   H2O + trans-Tetradec-2-enoyl-[acp] <-> (3R)-3-Hydroxytetradecanoyl-[acyl-carrier protein]  (intracellular)
   Genes: FASN3 [Dper_GL12292] or FASN1 [Dper_GL18554]

18. (3R)-3-Hydroxydodecanoyl-[acyl-carrier-protein]:NADP+ oxidoreductase, EC 1.1.1.100, 2.3.1.85, 2.3.1.86
   H(+) + 3-Oxododecanoyl-[acp] + NADPH <-> (R)-3-Hydroxydodecanoyl-[acp] + NADP(+)  (intracellular)
   Genes: FASN3 [Dper_GL12292] or FASN1 [Dper_GL18554]

19. (3R)-3-Hydroxybutanoyl-[acyl-carrier-protein] hydro-lyase, EC 2.3.1.85, 2.3.1.86, 4.2.1.58, 4.2.1.59, 4.2.1.60, 4.2.1.61
   H2O + trans-Dodec-2-enoyl-[acp] <-> (R)-3-Hydroxydodecanoyl-[acp]  (intracellular)
   Genes: FASN3 [Dper_GL12292] or FASN1 [Dper_GL18554]

20. Decanoyl-[acyl-carrier protein]:malonyl-CoA C-acyltransferase(decarboxylating, oxoacyl- and enoyl-reducing and thioester-hydrolysing), EC 1.3.1.10, 2.3.1.85
   H(+) + trans-Dec-2-enoyl-[acp] + NADPH <-> decanoyl-[acyl-carrier protein] + NADP(+)  (intracellular)
   Genes: FASN3 [Dper_GL12292] or FASN1 [Dper_GL18554]

21. Decanoyl-[acyl-carrier protein]:malonyl-[acyl-carrier-protein] C-acyltransferase (decarboxylating), EC 2.3.1.179, 2.3.1.180, 2.3.1.41, 2.3.1.85, 2.3.1.86
   CO(2) + 3-Oxododecanoyl-[acp] + holo-[acyl-carrier protein] <-> decanoyl-[acyl-carrier protein] + carboxyacetyl-[acyl-carrier protein]  (intracellular)
   Genes: LOC6587533 [Dper_GL24388] or FASN3 [Dper_GL12292] or FASN1 [Dper_GL18554]

22. Decanoyl-[acyl-carrier protein]:malonyl-CoA C-acyltransferase(decarboxylating, oxoacyl- and enoyl-reducing), EC 1.3.1.9, 2.3.1.86
   H(+) + NADH(2-) + trans-Dec-2-enoyl-[acp] <-> decanoyl-[acyl-carrier protein] + NAD(+)  (intracellular)
   Genes: FASN3 [Dper_GL12292] or FASN1 [Dper_GL18554]

23. Octanoyl-[acyl-carrier protein]:malonyl-CoA C-acyltransferase(decarboxylating, oxoacyl- and enoyl-reducing), EC 1.3.1.9, 2.3.1.86
   H(+) + NADH(2-) + trans-Oct-2-enoyl-[acp] <-> NAD(+) + octanoyl-[acyl-carrier protein]  (intracellular)
   Genes: FASN3 [Dper_GL12292] or FASN1 [Dper_GL18554]

24. Hexanoyl-[acyl-carrier protein]:malonyl-CoA C-acyltransferase(decarboxylating, oxoacyl- and enoyl-reducing), EC 1.3.1.9, 2.3.1.86
   H(+) + NADH(2-) + trans-Hex-2-enoyl-[acp] <-> Hexanoyl-[acp] + NAD(+)  (intracellular)
   Genes: FASN3 [Dper_GL12292] or FASN1 [Dper_GL18554]

25. hexanoyl-[acyl-carrier protein]:malonyl-[acyl-carrier-protein] C-acyltransferase (decarboxylating), EC 2.3.1.179, 2.3.1.180, 2.3.1.41, 2.3.1.85, 2.3.1.86
   CO(2) + 3-Oxooctanoyl-[acp] + holo-[acyl-carrier protein] <-> carboxyacetyl-[acyl-carrier protein] + Hexanoyl-[acp]  (intracellular)
   Genes: LOC6587533 [Dper_GL24388] or FASN3 [Dper_GL12292] or FASN1 [Dper_GL18554]

26. Hexanoyl-[acyl-carrier protein]:oxoacyl- and enoyl-reducing and thioester-hydrolysing), EC 1.3.1.10, 2.3.1.85
   H(+) + trans-Hex-2-enoyl-[acp] + NADPH <-> Hexanoyl-[acp] + NADP(+)  (intracellular)
   Genes: FASN3 [Dper_GL12292] or FASN1 [Dper_GL18554]

27. (3R)-3-Hydroxydecanoyl-[acyl-carrier-protein]:NADP+ oxidoreductase, EC 1.1.1.100, 2.3.1.85, 2.3.1.86
   H(+) + 3-Oxodecanoyl-[acp] + NADPH <-> (3R)-3-Hydroxydecanoyl-[acyl-carrier protein] + NADP(+)  (intracellular)
   Genes: FASN3 [Dper_GL12292] or FASN1 [Dper_GL18554]

28. (3R)-3-Hydroxybutanoyl-[acyl-carrier-protein] hydro-lyase, EC 2.3.1.85, 2.3.1.86, 4.2.1.58, 4.2.1.59, 4.2.1.60, 4.2.1.61
   H2O + trans-Dec-2-enoyl-[acp] <-> (3R)-3-Hydroxydecanoyl-[acyl-carrier protein]  (intracellular)
   Genes: FASN3 [Dper_GL12292] or FASN1 [Dper_GL18554]

29. Octanoyl-[acyl-carrier protein]:malonyl-CoA C-acyltransferase(decarboxylating, oxoacyl- and enoyl-reducing and thioester-hydrolysing), EC 1.3.1.10, 2.3.1.85
   H(+) + trans-Oct-2-enoyl-[acp] + NADPH <-> NADP(+) + octanoyl-[acyl-carrier protein]  (intracellular)
   Genes: FASN3 [Dper_GL12292] or FASN1 [Dper_GL18554]

30. (3R)-3-Hydroxyoctanoyl-[acyl-carrier-protein]:NADP+ oxidoreductase, EC 1.1.1.100, 2.3.1.85, 2.3.1.86
   H(+) + 3-Oxooctanoyl-[acp] + NADPH <-> (3R)-3-Hydroxyoctanoyl-[acyl-carrier protein] + NADP(+)  (intracellular)
   Genes: FASN3 [Dper_GL12292] or FASN1 [Dper_GL18554]

31. (3R)-3-Hydroxybutanoyl-[acyl-carrier-protein] hydro-lyase, EC 2.3.1.85, 2.3.1.86, 4.2.1.58, 4.2.1.59, 4.2.1.61
   H2O + trans-Oct-2-enoyl-[acp] <-> (3R)-3-Hydroxyoctanoyl-[acyl-carrier protein]  (intracellular)
   Genes: FASN3 [Dper_GL12292] or FASN1 [Dper_GL18554]

32. (3R)-3-Hydroxyhexanoyl-[acyl-carrier-protein]:NADP+ oxidoreductase, EC 1.1.1.100, 2.3.1.85, 2.3.1.86
   H(+) + 3-Oxohexanoyl-[acp] + NADPH <-> (R)-3-Hydroxyhexanoyl-[acp] + NADP(+)  (intracellular)
   Genes: FASN3 [Dper_GL12292] or FASN1 [Dper_GL18554]

33. (3R)-3-Hydroxybutanoyl-[acyl-carrier-protein] hydro-lyase, EC 2.3.1.85, 2.3.1.86, 4.2.1.58, 4.2.1.59
   H2O + trans-Hex-2-enoyl-[acp] <-> (R)-3-Hydroxyhexanoyl-[acp]  (intracellular)
   Genes: FASN3 [Dper_GL12292] or FASN1 [Dper_GL18554]

34. Butyryl-[acyl-carrier protein]:malonyl-CoA C-acyltransferase(decarboxylating, oxoacyl- and enoyl-reducing and thioester-hydrolysing), EC 1.3.1.10
   H(+) + But-2-enoyl-[acyl-carrier protein] + NADPH <-> Butyryl-[acp] + NADP(+)  (intracellular)
   Genes: FASN3 [Dper_GL12292] or FASN1 [Dper_GL18554]

35. butyryl-[acyl-carrier protein]:malonyl-[acyl-carrier-protein] C-acyltransferase (decarboxylating), EC 2.3.1.179, 2.3.1.180, 2.3.1.41, 2.3.1.85, 2.3.1.86
   CO(2) + 3-Oxohexanoyl-[acp] + holo-[acyl-carrier protein] <-> carboxyacetyl-[acyl-carrier protein] + Butyryl-[acp]  (intracellular)
   Genes: LOC6587533 [Dper_GL24388] or FASN3 [Dper_GL12292] or FASN1 [Dper_GL18554]

36. Butyryl-[acyl-carrier protein]:malonyl-CoA C-acyltransferase(decarboxylating, oxoacyl- and enoyl-reducing), EC 1.3.1.9, 2.3.1.86
   H(+) + NADH(2-) + But-2-enoyl-[acyl-carrier protein] <-> Butyryl-[acp] + NAD(+)  (intracellular)
   Genes: FASN3 [Dper_GL12292] or FASN1 [Dper_GL18554]

37. Octanoyl-[acyl-carrier protein]:malonyl-[acyl-carrier-protein] C-acyltransferase (decarboxylating), EC 2.3.1.179, 2.3.1.180, 2.3.1.41, 2.3.1.85, 2.3.1.86
   CO(2) + 3-Oxodecanoyl-[acp] + holo-[acyl-carrier protein] <-> carboxyacetyl-[acyl-carrier protein] + octanoyl-[acyl-carrier protein]  (intracellular)
   Genes: LOC6587533 [Dper_GL24388] or FASN3 [Dper_GL12292] or FASN1 [Dper_GL18554]

38. Acyl-[acyl-carrier-protein]:malonyl-[acyl-carrier-protein] C-acyltransferase (decarboxylating), EC 2.3.1.179, 2.3.1.180, 2.3.1.41, 2.3.1.85, 2.3.1.86
   acetyl-[acyl-carrier protein] + carboxyacetyl-[acyl-carrier protein] <-> acetoacetyl-[acyl-carrier protein] + CO(2) + holo-[acyl-carrier protein]  (intracellular)
   Genes: FASN3 [Dper_GL12292] or FASN1 [Dper_GL18554] or LOC6587533 [Dper_GL24388]

39. Malonyl-CoA:[acyl-carrier-protein] S-malonyltransferase, EC 2.3.1.0, 2.3.1.39, 2.3.1.85, 2.3.1.86
   CoA + carboxyacetyl-[acyl-carrier protein] <-> malonyl-CoA(5-) + holo-[acyl-carrier protein]  (intracellular)
   Genes: beg [Dper_GL16194] or FASN3 [Dper_GL12292] or FASN1 [Dper_GL18554]

40. acetyl-CoA:[acyl-carrier-protein] S-acetyltransferase, EC 2.3.1.179, 2.3.1.180, 2.3.1.38, 2.3.1.41, 2.3.1.85, 2.3.1.86
   CoA + acetyl-[acyl-carrier protein] <-> acetyl-CoA(4-) + holo-[acyl-carrier protein]  (intracellular)
   Genes: FASN3 [Dper_GL12292] or FASN1 [Dper_GL18554]

41. Acetyl-CoA:carbon-dioxide ligase (ADP-forming), EC 6.4.1.2
   H(+) + malonyl-CoA(5-) + ADP + phosphate <-> acetyl-CoA(4-) + ATP + bicarbonate  (intracellular)
   Genes: ACC [Dper_GL10605]

42. (3R)-3-Hydroxybutanoyl-[acyl-carrier protein]:NADP+ oxidoreductase, EC 1.1.1.100, 2.3.1.85, 2.3.1.86
   H(+) + acetoacetyl-[acyl-carrier protein] + NADPH <-> NADP(+) + (3R)-3-Hydroxybutanoyl-[acyl-carrier protein]  (intracellular)
   Genes: FASN3 [Dper_GL12292] or FASN1 [Dper_GL18554]

43. (3R)-3-Hydroxybutanoyl-[acyl-carrier-protein] hydro-lyase, EC 4.2.1.58, 4.2.1.59
   H2O + But-2-enoyl-[acyl-carrier protein] <-> (3R)-3-Hydroxybutanoyl-[acyl-carrier protein]  (intracellular)
   Genes: FASN3 [Dper_GL12292] or FASN1 [Dper_GL18554]

44. R07763, EC 1.1.1.100
   H(+) + 3-Oxostearoyl-[acp] + NADPH <-> 3-Hydroxyoctadecanoyl-[acp] + NADP(+)  (intracellular)
   Genes: spidey [Dper_GL18340]

45. R07764, EC 4.2.1.134
   H2O + (2E)-Octadecenoyl-[acp] <-> 3-Hydroxyoctadecanoyl-[acp]  (intracellular)
   Genes: Hacd1 [Dper_GL14177]

46. Palmitate:CoA ligase (AMP-forming), EC 6.2.1.12, 6.2.1.3
   diphosphate(3-) + AMP + palmitoyl-CoA <-> palmitate + CoA + ATP  (intracellular)
   Genes: Acsl [Dper_GL17113] or bgm [Dper_GL21255] or LOC6595813 [Dper_GL25251] or Ppt1 [Dper_GL13042] or Ppt2 [Dper_GL19554]

Genes: FASN3, FASN1, LOC6587533, beg, Acsl, bgm, LOC6595813, Ppt1, Ppt2, ACC, spidey, Hacd1, Sc2, LOC6594732, LOC6594733, LOC6594734, Fad2, LOC6599359, LOC6587483, LOC6598704, LOC6598706